One subsystem of EMBL GEMs Mycobacterium alsense DSM 45230, a genome-scale metabolic model of Mycobacterium alsense DSM 45230: 3 reactions and 5 genes.
The model file names no subsystems; reactions are grouped by the subsystem or pathway that their identifiers have in BiGG, VMH, KEGG or MetaCyc, so a group may be only a fragment of its pathway.

1. L-alanine dehydrogenase, EC 1.4.1.1
   L-Alanine + H2O + Nicotinamide adenine dinucleotide -> H+ + Nicotinamide adenine dinucleotide - reduced + Ammonium + Pyruvate  (cytosol)
   Genes: WP_083138343.1

2. Pyridoxal-5-phosphate synthase
   Glyceraldehyde 3-phosphate + L-Glutamine + Alpha-D-Ribose 5-phosphate -> L-Glutamate + H+ + 3 H2O + Phosphate + Pyridoxal 5'-phosphate  (cytosol)
   Genes: WP_083140700.1 and WP_083140704.1

3. Ornithine transacetylase, EC 2.3.1.35
   N2-Acetyl-L-ornithine + L-Glutamate <-> N-Acetyl-L-glutamate + Ornithine  (cytosol)
   Genes: WP_083139283.1 or WP_083140975.1

Subsystem: Amino Acid Metabolism